L-proline biosynthesis in Desulfocapsa sulfexigens DSM 10523

Class: Amino-acid biosynthesis. Proteins placed by automatic annotation (unreviewed entries).

Sub-pathway: L-glutamate 5-semialdehyde from L-glutamate
Step 1 of 2: glutamate 5-kinase (EC 2.7.2.11). Genes: proB (UWK_02810, M1PSN4)
  L-glutamate + ATP = L-glutamyl 5-phosphate + ADP [RHEA:14877]
Step 2 of 2: glutamate-5-semialdehyde dehydrogenase (EC 1.2.1.41). Genes: proA (UWK_02811, M1PCK2)
  L-glutamate 5-semialdehyde + phosphate + NADP(+) = L-glutamyl 5-phosphate + NADPH + H(+) [RHEA:19541]

Sub-pathway: L-proline from L-glutamate 5-semialdehyde
Step 1 of 1: pyrroline-5-carboxylate reductase (EC 1.5.1.2). Genes: proC (UWK_02348, M1P5Z3)
  L-proline + NADP(+) = (S)-1-pyrroline-5-carboxylate + NADPH + 2 H(+) [RHEA:14109]
  L-proline + NAD(+) = (S)-1-pyrroline-5-carboxylate + NADH + 2 H(+) [RHEA:14105]
